Folate metabolism in Paeniclostridium sordellii SSCC26591
Subsystem of AGORA2 Paeniclostridium sordellii SSCC26591, a genome-scale metabolic model of Paeniclostridium sordellii SSCC26591, version 2.01. It holds 23 reactions and 17 genes.
Reactions are grouped by the subsystem they have in other AGORA2 strains.

reaction | equation | compartment | EC | gene rule | PMID
ADCS: 4-amino-4-deoxychorismate synthase | chorismate + L-glutamine → 4-amino-4-deoxychorismate + L-glutamate | cytoplasm | 2.6.1.85 | Paeniclostridium_sordellii_SSCC26591__.RAST.CDS.1026 or Paeniclostridium_sordellii_SSCC26591__.RAST.CDS.606 or Paeniclostridium_sordellii_SSCC26591__.RAST.CDS.1027 | -
ADCL: 4-aminobenzoate synthase | 4-amino-4-deoxychorismate → 4-Aminobenzoate + H+ + Pyruvate | cytoplasm | 4.1.3.38 | Paeniclostridium_sordellii_SSCC26591__.RAST.CDS.1028 | -
DHPS: dihydropteroate synthase | 2-Amino-4-hydroxy-6-hydroxymethyl-7,8-dihydropteridine + 4-Aminobenzoate → Dihydropteroate + H2O | cytoplasm | 2.5.1.15 | Paeniclostridium_sordellii_SSCC26591__.RAST.CDS.1031 | -
DHFS: dihydrofolate synthase | ATP + Dihydropteroate + L-glutamate → ADP + 7,8-Dihydrofolate + H+ + phosphate | cytoplasm | 6.3.2.12 | Paeniclostridium_sordellii_SSCC26591__.RAST.CDS.2653 and Paeniclostridium_sordellii_SSCC26591__.RAST.CDS.2653 | -
DHFOR2: dihydrofolate reductase | 7,8-Dihydrofolate + NADP+ ⇌ Folate + NADPH | cytoplasm | 1.5.1.3 | Paeniclostridium_sordellii_SSCC26591__.RAST.CDS.714 | -
DHFR: Dihydrofolate Reductase | 7,8-Dihydrofolate + H+ + NADPH ⇌ NADP+ + 5,6,7,8-Tetrahydrofolate | cytoplasm | 1.5.1.3 | Paeniclostridium_sordellii_SSCC26591__.RAST.CDS.714 | -
FPGS_tm: TetrahydrofolateL-glutamate gamma-ligase (ADP-forming) | ATP + L-glutamate + 5,6,7,8-Tetrahydrofolate → ADP + H+ + phosphate + Tetrahydrofolyl-[Glu](2) | cytoplasm | 6.3.2.17 | Paeniclostridium_sordellii_SSCC26591__.RAST.CDS.2653 and Paeniclostridium_sordellii_SSCC26591__.RAST.CDS.2653 | -
FTHFL: Formate-Tetrahydrofolate Ligase | ATP + Formate + 5,6,7,8-Tetrahydrofolate → 10-Formyltetrahydrofolate + ADP + phosphate | cytoplasm | 6.3.2.17 | Paeniclostridium_sordellii_SSCC26591__.RAST.CDS.3038 | -
FPGS7: Folylpolyglutamate Synthetase (10Fthf) | 10-Formyltetrahydrofolate + ATP + 4 L-glutamate → 10-formyltetrahydrofolate-[Glu](5) + ADP + 3 H2O + H+ + phosphate | cytoplasm | 6.3.2.17 | Paeniclostridium_sordellii_SSCC26591__.RAST.CDS.2653 and Paeniclostridium_sordellii_SSCC26591__.RAST.CDS.2653 | -
MTHFC: Methenyltetrahydrofolate Cyclohydrolase | H2O + 5,10-Methenyltetrahydrofolate ⇌ 10-Formyltetrahydrofolate + H+ | cytoplasm | 3.5.4.9 | Paeniclostridium_sordellii_SSCC26591__.RAST.CDS.3038 or (Paeniclostridium_sordellii_SSCC26591__.RAST.CDS.3040 and Paeniclostridium_sordellii_SSCC26591__.RAST.CDS.3040) | -
GLUFORT: Glutamate formiminotransferase (EC 2.1.2.5) @ Glutamate formyltransferase | 5-Formiminotetrahydrofolate + L-glutamate ⇌ N-Formimidoyl-L-glutamate + H+ + 5,6,7,8-Tetrahydrofolate | cytoplasm | 2.1.2.5 | Paeniclostridium_sordellii_SSCC26591__.RAST.CDS.181 | -
FOLD3: dihydropteroate synthase | 2-Amino-4-hydroxy-6-hydroxymethyl-7,8-dihydropteridine diphosphate + 4-Aminobenzoate → Dihydropteroate + Diphosphate | cytoplasm | 2.5.1.15 | Paeniclostridium_sordellii_SSCC26591__.RAST.CDS.1031 | -
AKP1: alkaline phosphatase (Dihydroneopterin) | 7,8-dihydroneopterin 3-triphosphate(4-) + 3 H2O → Dihydroneopterin + 2 H+ + 3 phosphate | cytoplasm | 3.1.3.1 | - | -
DHNPA: dihydroneopterin aldolase | Dihydroneopterin → 2-Amino-4-hydroxy-6-hydroxymethyl-7,8-dihydropteridine + glycolaldehyde | cytoplasm | 4.1.2.25 | Paeniclostridium_sordellii_SSCC26591__.RAST.CDS.1032 | -
HPPK: 2-amino-4-hydroxy-6-hydroxymethyldihydropteridine diphosphokinase | 2-Amino-4-hydroxy-6-hydroxymethyl-7,8-dihydropteridine + ATP → 2-Amino-4-hydroxy-6-hydroxymethyl-7,8-dihydropteridine diphosphate + AMP + H+ | cytoplasm | 2.7.6.3 | Paeniclostridium_sordellii_SSCC26591__.RAST.CDS.1033 | -
FORTHFC: Formiminotetrahydrofolate Cyclodeaminase (Ec 4.3.1.4) | 5-Formiminotetrahydrofolate + 2 H+ ⇌ 5,10-Methenyltetrahydrofolate + Ammonium | cytoplasm | 3.2.1.18 | Paeniclostridium_sordellii_SSCC26591__.RAST.CDS.3039 or Paeniclostridium_sordellii_SSCC26591__.RAST.CDS.183 | -
MTHFD: Methylenetetrahydrofolate Dehydrogenase (NADP) | 5,10-Methylenetetrahydrofolate + NADP+ ⇌ 5,10-Methenyltetrahydrofolate + NADPH | cytoplasm | 1.5.1.5 | Paeniclostridium_sordellii_SSCC26591__.RAST.CDS.3040 and Paeniclostridium_sordellii_SSCC26591__.RAST.CDS.3040 | -
FTHFCL: 5-Formethyltetrahydrofolate Cyclo-Ligase | 5-formyltetrahydrofolate(2-) + ATP → ADP + 5,10-Methenyltetrahydrofolate + phosphate | cytoplasm | 6.3.3.2 | Paeniclostridium_sordellii_SSCC26591__.RAST.CDS.3 | -
METFR: methylenetetrahydrofolate reductase NADPH2 | 5-Methyltetrahydrofolate + NADP+ ⇌ 2 H+ + 5,10-Methylenetetrahydrofolate + NADPH | cytoplasm | 1.5.1.20 | Paeniclostridium_sordellii_SSCC26591__.RAST.CDS.3042 | -
r0120: GTP 7, 8-8, 9-Dihydrolase | GTP + H2O → Formamidopyrimidine nucleoside triphosphate | cytoplasm | 3.5.4.16 | Paeniclostridium_sordellii_SSCC26591__.RAST.CDS.1030 | -
r0775: Formamidopyrimidine Nucleoside Triphosphate 7, 8-8, 9-Dihydrolase | Formamidopyrimidine nucleoside triphosphate + H2O → 2,5-Diaminopyrimidine nucleoside triphosphate + Formate + H+ | cytoplasm | 3.5.4.16 | Paeniclostridium_sordellii_SSCC26591__.RAST.CDS.1030 | -
r0777: GTP 7, 8-8, 9-Dihydrolase | 2,5-Diaminopyrimidine nucleoside triphosphate → 2,5-Diamino-6-(5-triphosphoryl-3,4-trihydroxy-2-oxopentyl)- amino-4-oxopyrimidine | cytoplasm | 3.5.4.16 | Paeniclostridium_sordellii_SSCC26591__.RAST.CDS.1030 | -
r0708: 2-Amino-4-Hydroxy-6- (Erythro-1, 2, 3-Trihydroxypropyl) Dihydropteridine Triphosphate 7, 8-8, 9-Dihydrolase | 7,8-dihydroneopterin 3-triphosphate(4-) + H2O → 2,5-Diamino-6-(5-triphosphoryl-3,4-trihydroxy-2-oxopentyl)- amino-4-oxopyrimidine | cytoplasm | 3.5.4.16 | Paeniclostridium_sordellii_SSCC26591__.RAST.CDS.1030 | -

Genes: Paeniclostridium_sordellii_SSCC26591__.RAST.CDS.1028, Paeniclostridium_sordellii_SSCC26591__.RAST.CDS.1026, Paeniclostridium_sordellii_SSCC26591__.RAST.CDS.606, Paeniclostridium_sordellii_SSCC26591__.RAST.CDS.1027, Paeniclostridium_sordellii_SSCC26591__.RAST.CDS.714, Paeniclostridium_sordellii_SSCC26591__.RAST.CDS.2653, Paeniclostridium_sordellii_SSCC26591__.RAST.CDS.1032, Paeniclostridium_sordellii_SSCC26591__.RAST.CDS.1031, Paeniclostridium_sordellii_SSCC26591__.RAST.CDS.3039, Paeniclostridium_sordellii_SSCC26591__.RAST.CDS.183, Paeniclostridium_sordellii_SSCC26591__.RAST.CDS.3, Paeniclostridium_sordellii_SSCC26591__.RAST.CDS.3038, Paeniclostridium_sordellii_SSCC26591__.RAST.CDS.181, Paeniclostridium_sordellii_SSCC26591__.RAST.CDS.1033, Paeniclostridium_sordellii_SSCC26591__.RAST.CDS.3042, Paeniclostridium_sordellii_SSCC26591__.RAST.CDS.3040, Paeniclostridium_sordellii_SSCC26591__.RAST.CDS.1030